A KEGG organism pathway
Organism: Dolichospermum heterosporum (Prokaryotes > Bacteria > Cyanobacteriota > Dolichospermum)
Derived from the reference map by orthology, which does not show that the pathway is active here.
Only part of this genome's gene assignments is listed here.

## Genes
- metH (NG743_03515): 5-methyltetrahydrofolate--homocysteine methyltransferase [K00548; EC 2.1.1.13]

The pathway described above: Cobalamin transport and metabolism - Dolichospermum heterosporum
KEGG pathway dht04980
Class: Organismal Systems > Digestive system
